RNA processing > RNA 3'-end polyadenylation > Cleavage and Polyadenylation Specificity Factor (CPSF) complex > Symplekin/Pta1 component
Ostreococcus lucimarinus, MapMan bin assignment (Mercator4 X4, Ensembl Plants 39)

Identifier: 16.2.3.9
Parent bin: RNA processing > RNA 3'-end polyadenylation > Cleavage and Polyadenylation Specificity Factor (CPSF) complex

Genes assigned to this bin (1):
- OSTLU_87525 (hypothetical protein)
